Clusters of the STRING functional association network
Organism: Lodderomyces parapsilosis CDC317

H4 histone acetyltransferase complex, and Inhibitor of growth proteins N-terminal histone-binding: G8B4R3_CANPC, G8B5B9_CANPC, G8B5G1_CANPC, G8B908_CANPC, G8BAC6_CANPC, G8BBG4_CANPC, G8BBJ5_CANPC, G8BCT2_CANPC, G8BCU8_CANPC, G8BDN7_CANPC, G8BE11_CANPC, G8BFE4_CANPC, G8BGW8_CANPC, G8BH70_CANPC, G8BHI1_CANPC, G8BI73_CANPC, G8BJ14_CANPC, G8BJK7_CANPC, G8BJW7_CANPC
Condensin complex: G8B9X8_CANPC, G8BAP6_CANPC, G8BH91_CANPC, G8BJ83_CANPC, G8BJL5_CANPC
Smc5-Smc6 complex: G8B6I9_CANPC, G8B909_CANPC, G8BC18_CANPC, G8BI47_CANPC, G8BJ57_CANPC
NuA4 histone acetyltransferase complex: G8B5G1_CANPC, G8B908_CANPC, G8BBG4_CANPC, G8BBJ5_CANPC, G8BCT2_CANPC, G8BGW8_CANPC, G8BH70_CANPC, G8BHI1_CANPC, G8BJ14_CANPC, G8BJW7_CANPC
Mixed, incl. Ribonuclease H2 complex, and DNA helicase Pif1-like: G8B4S3_CANPC, MGM101, MTP1, G8B8P0_CANPC, G8BAA6_CANPC, RRM3, G8BHV4_CANPC, G8BIU5_CANPC, G8BJA3_CANPC, PIF1
Mixed, incl. DNA helicase Pif1-like, and Mitochondrial chromosome: G8B4S3_CANPC, MGM101, MTP1, G8BHV4_CANPC, PIF1
Mixed, incl. DNA replication-independent chromatin assembly, and Nucleosome assembly: G8B5L6_CANPC, G8B7Q7_CANPC, G8B7T0_CANPC, G8B882_CANPC, G8B8X3_CANPC, G8B9N3_CANPC, G8BBH6_CANPC, PHO15, G8BEK3_CANPC, G8BER4_CANPC, G8BFC1_CANPC, G8BFM1_CANPC, G8BGJ0_CANPC, G8BGM5_CANPC, G8BHP3_CANPC, G8BKY6_CANPC, G8BL21_CANPC
DNA replication-independent chromatin assembly, and Negative regulation of pseudohyphal growth: G8B5L6_CANPC, G8B7Q7_CANPC, G8B7T0_CANPC, G8B882_CANPC, G8B9N3_CANPC, G8BBH6_CANPC, G8BER4_CANPC, G8BFC1_CANPC, G8BFM1_CANPC, G8BGJ0_CANPC, G8BHP3_CANPC, G8BL21_CANPC
Formation of Senescence-Associated Heterochromatin Foci (SAHF), and CAF-1 complex: G8B5L6_CANPC, G8B9N3_CANPC, G8BER4_CANPC, G8BFC1_CANPC, G8BFM1_CANPC, G8BHP3_CANPC
Histone H4 acetylation: G8B908_CANPC, G8BBG4_CANPC, G8BBJ5_CANPC, G8BCT2_CANPC, G8BJ14_CANPC
CST complex, and Telomere maintenance via telomere lengthening: G8B7U9_CANPC, G8BBM6_CANPC, G8BCY0_CANPC, G8BGX4_CANPC, G8BH46_CANPC, G8BJE3_CANPC
Cytosolic large ribosomal subunit: G8B521_CANPC, G8B571_CANPC, G8B5A6_CANPC, G8B5E7_CANPC, G8B5Z7_CANPC, G8B664_CANPC, G8B6E5_CANPC, G8B714_CANPC, G8B7C5_CANPC, G8B7G7_CANPC, G8B7X6_CANPC, G8B824_CANPC, G8B8C7_CANPC, G8B8T9_CANPC, G8BAH4_CANPC, G8BBX3_CANPC, G8BC44_CANPC, G8BCC7_CANPC, G8BD03_CANPC, G8BDA1_CANPC, G8BDE6_CANPC, G8BDE9_CANPC, G8BDF3_CANPC, G8BDY0_CANPC, G8BDZ8_CANPC, G8BES5_CANPC, G8BFE7_CANPC, G8BI31_CANPC, G8BIB3_CANPC, G8BIB4_CANPC, G8BJ70_CANPC, G8BJB4_CANPC, G8BJD8_CANPC, G8BJJ6_CANPC, G8BL73_CANPC, G8BL79_CANPC
Cytosolic large ribosomal subunit: G8B521_CANPC, G8B571_CANPC, G8B714_CANPC, G8B7C5_CANPC, G8B7G7_CANPC, G8B7X6_CANPC, G8B8C7_CANPC, G8B8T9_CANPC, G8BAH4_CANPC, G8BBX3_CANPC, G8BC44_CANPC, G8BD03_CANPC, G8BDA1_CANPC, G8BDE6_CANPC, G8BDE9_CANPC, G8BFE7_CANPC, G8BI31_CANPC, G8BJ70_CANPC, G8BJB4_CANPC, G8BJD8_CANPC, G8BL73_CANPC, G8BL79_CANPC
Cytosolic large ribosomal subunit: G8B521_CANPC, G8B571_CANPC, G8B714_CANPC, G8B7G7_CANPC, G8B7X6_CANPC, G8B8C7_CANPC, G8B8T9_CANPC, G8BAH4_CANPC, G8BC44_CANPC, G8BDA1_CANPC, G8BDE6_CANPC, G8BDE9_CANPC, G8BI31_CANPC, G8BJB4_CANPC, G8BJD8_CANPC, G8BL73_CANPC, G8BL79_CANPC
Cytosolic large ribosomal subunit: G8B521_CANPC, G8B571_CANPC, G8B714_CANPC, G8B7X6_CANPC, G8BAH4_CANPC, G8BC44_CANPC, G8BDA1_CANPC, G8BDE6_CANPC, G8BDE9_CANPC, G8BL73_CANPC, G8BL79_CANPC
Mixed, incl. Ribosomal protein L5, and Ribosomal protein L7/L30: G8B7G7_CANPC, G8B8C7_CANPC, G8B8T9_CANPC, G8BI31_CANPC, G8BJB4_CANPC, G8BJD8_CANPC
Mixed, incl. Ribosomal protein L11/L12, and Ribosomal protein L22/L17: G8B7C5_CANPC, G8BBX3_CANPC, G8BD03_CANPC, G8BFE7_CANPC, G8BJ70_CANPC
Cytosolic large ribosomal subunit: G8B5A6_CANPC, G8B5E7_CANPC, G8B5Z7_CANPC, G8B6E5_CANPC, G8B824_CANPC, G8BDF3_CANPC, G8BDY0_CANPC, G8BES5_CANPC, G8BIB3_CANPC, G8BIB4_CANPC, G8BJJ6_CANPC
Mixed, incl. Ribosomal protein L3, and Ribosomal protein L23: G8B5A6_CANPC, G8B824_CANPC, G8BDF3_CANPC, G8BES5_CANPC, G8BIB3_CANPC, G8BJJ6_CANPC
Mixed, incl. Ribosomal protein L13, and Ribosomal protein L37ae/L37e: G8B5E7_CANPC, G8B5Z7_CANPC, G8B6E5_CANPC, G8BDY0_CANPC, G8BIB4_CANPC
Cytosolic small ribosomal subunit, and TNF signaling: G8B5H4_CANPC, G8B5V0_CANPC, G8B5V8_CANPC, RPS1, G8B6B2_CANPC, G8B7X5_CANPC, G8B8T6_CANPC, G8B9C7_CANPC, G8B9Z0_CANPC, G8BBC0_CANPC, G8BCC5_CANPC, G8BCP0_CANPC, G8BCY4_CANPC, G8BDI1_CANPC, G8BDR3_CANPC, G8BDX9_CANPC, G8BFH8_CANPC, G8BGD5_CANPC, G8BGG2_CANPC, G8BH45_CANPC, G8BH59_CANPC, RPS0, G8BKF1_CANPC
Cytosolic small ribosomal subunit, and TNF signaling: G8B5H4_CANPC, G8B5V0_CANPC, G8B5V8_CANPC, RPS1, G8B6B2_CANPC, G8B8T6_CANPC, G8B9Z0_CANPC, G8BBC0_CANPC, G8BCY4_CANPC, G8BDR3_CANPC, G8BDX9_CANPC, G8BGD5_CANPC, G8BH59_CANPC, G8BKF1_CANPC
Cytosolic small ribosomal subunit, and mTORC1-mediated signalling: G8B7X5_CANPC, G8B9C7_CANPC, G8BCC5_CANPC, G8BCP0_CANPC, G8BDI1_CANPC, G8BFH8_CANPC, G8BGG2_CANPC, G8BH45_CANPC, RPS0
Swr1 complex: G8B4R3_CANPC, G8BAC6_CANPC, G8BCU8_CANPC, G8BI73_CANPC, G8BJK7_CANPC
Elongation Factor 3, chromodomain-like insertion superfamily, and rRNA-binding: G8B5Y1_CANPC, G8BDT6_CANPC, G8BFE3_CANPC, G8BHM1_CANPC, G8BK65_CANPC
Eukaryotic Translation Elongation: G8B9F9_CANPC, G8BAQ9_CANPC, G8BC31_CANPC, G8BCR8_CANPC, G8BID0_CANPC
Signal recognition particle: G8B587_CANPC, G8B6R4_CANPC, G8B8K6_CANPC, G8BBA3_CANPC, G8BBT6_CANPC, G8BC63_CANPC
Organellar ribosome, and rRNA transport: G8B513_CANPC, G8B534_CANPC, G8B5A7_CANPC, G8B5S5_CANPC, G8B5W8_CANPC, G8B5X0_CANPC, TUF1, G8B6A4_CANPC, G8B6A7_CANPC, G8B6L9_CANPC, G8B733_CANPC, G8B787_CANPC, G8B7A6_CANPC, G8B7P6_CANPC, G8B7T9_CANPC, G8B7U4_CANPC, G8B812_CANPC, G8B8F3_CANPC, G8B8P2_CANPC, G8B8T5_CANPC, G8B8U1_CANPC, G8B935_CANPC, G8B9I3_CANPC, G8B9P6_CANPC, G8B9W8_CANPC, G8B9X6_CANPC, G8BA13_CANPC, G8BAD4_CANPC, G8BAY3_CANPC, G8BB04_CANPC, G8BC77_CANPC, G8BCC6_CANPC, MRPL6, G8BCF7_CANPC, G8BCQ6_CANPC, G8BCT1_CANPC, G8BD54_CANPC, G8BDL0_CANPC, G8BDZ7_CANPC, G8BEE3_CANPC, G8BFG2_CANPC, G8BFT3_CANPC, G8BFY1_CANPC, G8BFZ2_CANPC, G8BGL7_CANPC, G8BGX2_CANPC, G8BHN2_CANPC, G8BIH3_CANPC, G8BIP0_CANPC, G8BIS8_CANPC, G8BJ28_CANPC, MNP1, G8BK07_CANPC, G8BK37_CANPC, MRPL4, G8BK99_CANPC, G8BKE2_CANPC, G8BKH8_CANPC, G8BKR8_CANPC
Organellar large ribosomal subunit, and rRNA transport: G8B5W8_CANPC, TUF1, G8B787_CANPC, G8B7T9_CANPC, G8B812_CANPC, G8B8T5_CANPC, G8B8U1_CANPC, G8B9I3_CANPC, G8BAD4_CANPC, G8BAY3_CANPC, G8BCC6_CANPC, MRPL6, G8BCF7_CANPC, G8BDL0_CANPC, G8BDZ7_CANPC, G8BEE3_CANPC, G8BFY1_CANPC, G8BFZ2_CANPC, G8BGL7_CANPC, G8BGX2_CANPC, G8BHN2_CANPC, G8BIH3_CANPC, G8BIS8_CANPC, G8BJ28_CANPC, MNP1, G8BK07_CANPC, G8BK99_CANPC, G8BKE2_CANPC, G8BKH8_CANPC
Organellar large ribosomal subunit, and Ribosomal protein S19: G8B5W8_CANPC, TUF1, G8B787_CANPC, G8B7T9_CANPC, G8B812_CANPC, G8B8U1_CANPC, G8BAD4_CANPC, G8BAY3_CANPC, MRPL6, G8BCF7_CANPC, G8BDL0_CANPC, G8BDZ7_CANPC, G8BEE3_CANPC, G8BFZ2_CANPC, G8BGX2_CANPC, G8BHN2_CANPC, G8BIS8_CANPC, G8BJ28_CANPC, MNP1, G8BK99_CANPC, G8BKH8_CANPC
Organellar large ribosomal subunit, and Ribosomal protein S19: TUF1, G8B7T9_CANPC, G8B812_CANPC, G8B8U1_CANPC, G8BAD4_CANPC, G8BAY3_CANPC, G8BDZ7_CANPC, G8BFZ2_CANPC, G8BHN2_CANPC, G8BJ28_CANPC, MNP1, G8BK99_CANPC, G8BKH8_CANPC
Organellar large ribosomal subunit: G8B8U1_CANPC, G8BAD4_CANPC, G8BDZ7_CANPC, G8BFZ2_CANPC, G8BHN2_CANPC
Mixed, incl. Ribosomal protein S19, and Plant-pathogen interaction: TUF1, G8B7T9_CANPC, G8B812_CANPC, G8BAY3_CANPC, G8BK99_CANPC, G8BKH8_CANPC
Extended PHD (ePHD) domain, and MYST, zinc finger domain: G8B722_CANPC, G8BAH8_CANPC, G8BAQ0_CANPC, G8BC73_CANPC, G8BHA7_CANPC
Mixed, incl. Ribosomal protein L3, and Ribosomal protein L2: G8B5W8_CANPC, G8BCF7_CANPC, G8BDL0_CANPC, G8BGX2_CANPC, G8BIS8_CANPC
Mixed, incl. Ribosomal protein S17, and Ribosomal protein S13: G8BCC6_CANPC, G8BFY1_CANPC, G8BIH3_CANPC, G8BK07_CANPC, G8BKE2_CANPC
Organellar ribosome: G8B513_CANPC, G8B534_CANPC, G8B5A7_CANPC, G8B5S5_CANPC, G8B5X0_CANPC, G8B6A4_CANPC, G8B6A7_CANPC, G8B6L9_CANPC, G8B733_CANPC, G8B7A6_CANPC, G8B7P6_CANPC, G8B7U4_CANPC, G8B8F3_CANPC, G8B8P2_CANPC, G8B935_CANPC, G8B9P6_CANPC, G8B9W8_CANPC, G8B9X6_CANPC, G8BA13_CANPC, G8BB04_CANPC, G8BC77_CANPC, G8BCQ6_CANPC, G8BCT1_CANPC, G8BD54_CANPC, G8BFG2_CANPC, G8BFT3_CANPC, G8BIP0_CANPC, G8BK37_CANPC, MRPL4
Organellar small ribosomal subunit, and Organellar large ribosomal subunit: G8B513_CANPC, G8B534_CANPC, G8B5A7_CANPC, G8B5S5_CANPC, G8B5X0_CANPC, G8B6A4_CANPC, G8B6A7_CANPC, G8B6L9_CANPC, G8B7A6_CANPC, G8B7P6_CANPC, G8B8P2_CANPC, G8B935_CANPC, G8B9P6_CANPC, G8B9W8_CANPC, G8BA13_CANPC, G8BB04_CANPC, G8BC77_CANPC, G8BCQ6_CANPC, G8BCT1_CANPC, G8BD54_CANPC, G8BFT3_CANPC, G8BIP0_CANPC, G8BK37_CANPC, MRPL4
Organellar small ribosomal subunit, and Ribosomal protein S10: G8B513_CANPC, G8B534_CANPC, G8B5A7_CANPC, G8B6A4_CANPC, G8B6A7_CANPC, G8B6L9_CANPC, G8B7A6_CANPC, G8B8P2_CANPC, G8B935_CANPC, G8B9W8_CANPC, G8BA13_CANPC, G8BB04_CANPC, G8BC77_CANPC, G8BK37_CANPC
Organellar small ribosomal subunit, and Ribosomal protein S10: G8B513_CANPC, G8B534_CANPC, G8B5A7_CANPC, G8B8P2_CANPC, G8B935_CANPC, G8B9W8_CANPC, G8BA13_CANPC, G8BB04_CANPC, G8BC77_CANPC
